Malonyl-CoA biosynthesis in Desulfomicrobium norvegicum

Class: Lipid metabolism. Proteins placed by automatic annotation (unreviewed entries).

Sub-pathway: malonyl-CoA from acetyl-CoA
Step 1 of 1: acetyl-CoA carboxytransferase (EC 2.1.3.15). Genes: SAMN05421830_106215 (A0A8G2F7R7)
  N(6)-carboxybiotinyl-L-lysyl-[protein] + acetyl-CoA = N(6)-biotinyl-L-lysyl-[protein] + malonyl-CoA [RHEA:54728]
